A KEGG organism pathway
Organism: Streptomyces tubbatahanensis (Prokaryotes > Bacteria > Actinomycetota > Streptomyces)
Projected from a reference pathway through KEGG orthologs, so not all of it need apply to this organism.

[Reactions]
L-Tryptophan => L-Formylkynurenine. L-Tryptophan + Oxygen <=> L-Formylkynurenine (R00678, EC 1.13.11.11). Catalysed by tryptophan 2,3-dioxygenase: MMF93_00100, MMF93_17460.
3-Hydroxy-L-kynurenine => 3-Hydroxyanthranilate. 3-Hydroxy-L-kynurenine + H2O <=> 3-Hydroxyanthranilate + L-Alanine (R02668, EC 3.7.1.3). Catalysed by kynureninase: kynU (MMF93_17465).
5-Hydroxy-L-tryptophan => Serotonin. 5-Hydroxy-L-tryptophan <=> Serotonin + CO2 (R02701, EC 4.1.1.28). Catalysed by aromatic-L-amino-acid/L-tryptophan decarboxylase: MMF93_32215.
L-Tryptophan => Tryptamine. L-Tryptophan <=> Tryptamine + CO2 (R00685, EC 4.1.1.105, 4.1.1.28). Catalysed by aromatic-L-amino-acid/L-tryptophan decarboxylase: MMF93_32215.
3-Hydroxyanthranilate => Cinnavalininate. 2 3-Hydroxyanthranilate + 4 Oxygen <=> Cinnavalininate + 2 Superoxide + 2 Hydrogen peroxide + 2 H+ (R02670, EC 1.11.1.6). Catalysed by catalase: MMF93_26615, MMF93_28020, MMF93_01960, MMF93_22075.
Indole-3-acetaldehyde => Indole-3-acetate. Indole-3-acetaldehyde + NAD+ + H2O <=> Indole-3-acetate + NADH + H+ (R02678, EC 1.2.1.3). Catalysed by aldehyde dehydrogenase (NAD+): MMF93_06640, MMF93_10115, MMF93_18480, MMF93_20855.
(Indol-3-yl)acetamide => Indole-3-acetate. (Indol-3-yl)acetamide + H2O <=> Indole-3-acetate + Ammonia (R03096, EC 3.5.1.4). Catalysed by amidase: MMF93_31625, MMF93_00970, MMF93_02315, MMF93_20625.
L-Formylkynurenine => Formylanthranilate. L-Formylkynurenine + H2O <=> Formylanthranilate + L-Alanine (R03936, EC 3.7.1.3). Catalysed by kynureninase: kynU.
L-Kynurenine => Anthranilate. L-Kynurenine + H2O <=> Anthranilate + L-Alanine (R00987, EC 3.7.1.3). Catalysed by kynureninase: kynU.
3-Hydroxykynurenamine => 4,8-Dihydroxyquinoline. 3-Hydroxykynurenamine + Oxygen <=> 4,8-Dihydroxyquinoline + Ammonia + Hydrogen peroxide (R04907, EC 1.4.3.4). Catalysed by monoamine oxidase: MMF93_03645.
2-Oxoadipate => Glutaryl-CoA. 2-Oxoadipate + CoA + NAD+ <=> Glutaryl-CoA + CO2 + NADH + H+ (R01933, EC 1.2.1.-). Catalysed by dihydrolipoyl dehydrogenase: lpdA (MMF93_26270), lpdA (MMF93_09020).
Glutaryl-CoA => Crotonoyl-CoA. Glutaryl-CoA + Electron-transferring flavoprotein <=> Crotonoyl-CoA + Reduced electron-transferring flavoprotein + CO2 (R02488, EC 1.3.8.6). Catalysed by glutaryl-CoA dehydrogenase: MMF93_06755.
Crotonoyl-CoA => (S)-3-Hydroxybutanoyl-CoA. (S)-3-Hydroxybutanoyl-CoA <=> Crotonoyl-CoA + H2O (R03026, EC 4.2.1.17). Catalysed by enoyl-CoA hydratase: MMF93_23410; 3-hydroxyacyl-CoA dehydrogenase / enoyl-CoA hydratase / 3-hydroxybutyryl-CoA epimerase: MMF93_28635.
(S)-3-Hydroxybutanoyl-CoA => Acetoacetyl-CoA. (S)-3-Hydroxybutanoyl-CoA + NAD+ <=> Acetoacetyl-CoA + NADH + H+ (R01975, EC 1.1.1.35). Catalysed by 3-hydroxyacyl-CoA dehydrogenase / enoyl-CoA hydratase / 3-hydroxybutyryl-CoA epimerase: MMF93_28635.
Acetoacetyl-CoA => Acetyl-CoA. 2 Acetyl-CoA <=> CoA + Acetoacetyl-CoA (R00238, EC 2.3.1.9). Catalysed by acetyl-CoA C-acetyltransferase: MMF93_22500, MMF93_23160, MMF93_28630, MMF93_29310, MMF93_31695, MMF93_04335, MMF93_10170, MMF93_13560, MMF93_19105.
5-Hydroxykynurenine => 5-Hydroxykynurenamine. 5-Hydroxykynurenamine + CO2 <=> 5-Hydroxykynurenine (R04909, EC 4.1.1.28). Catalysed by aromatic-L-amino-acid/L-tryptophan decarboxylase: MMF93_32215.
5-Hydroxykynurenamine => 4,6-Dihydroxyquinoline. 5-Hydroxykynurenamine + H2O + Oxygen <=> 4,6-Dihydroxyquinoline + Ammonia + Hydrogen peroxide + H2O (R04908, EC 1.4.3.4). Catalysed by monoamine oxidase: MMF93_03645.
Serotonin => 5-Hydroxyindoleacetaldehyde. Serotonin + H2O + Oxygen <=> 5-Hydroxyindoleacetaldehyde + Ammonia + Hydrogen peroxide (R02908, EC 1.4.3.4). Catalysed by monoamine oxidase: MMF93_03645.
5-Hydroxyindoleacetaldehyde => 5-Hydroxyindoleacetate. 5-Hydroxyindoleacetaldehyde + NAD+ + H2O <=> 5-Hydroxyindoleacetate + H+ + NADH (R04903, EC 1.2.1.3). Catalysed by aldehyde dehydrogenase (NAD+): MMF93_06640, MMF93_10115, MMF93_18480, MMF93_20855.
Tryptamine => Indole-3-acetaldehyde. Tryptamine + H2O + Oxygen <=> Indole-3-acetaldehyde + Ammonia + Hydrogen peroxide (R02173, EC 1.4.3.4). Catalysed by monoamine oxidase: MMF93_03645.

The pathway described above: Tryptophan metabolism - Streptomyces tubbatahanensis
KEGG pathway stub00380
Class: Metabolism > Amino acid metabolism
